Organism: Drosophila mauritiana. Proteins placed by automatic annotation (unreviewed entries).

Sub-pathway: CDP-diacylglycerol from sn-glycerol 3-phosphate
Step 3 of 3: phosphatidate cytidylyltransferase (EC 2.7.7.41). Genes: LOC117142527 (A0A6P8K1F2), LOC117140591 (A0A6P8K535)
  a 1,2-diacyl-sn-glycero-3-phosphate + CTP + H(+) = a CDP-1,2-diacyl-sn-glycerol + diphosphate [RHEA:16229]

Pathway: CDP-diacylglycerol biosynthesis (phospholipid metabolism) in Drosophila mauritiana.
